One subsystem of EMBL GEMs Kocuria kristinae NBRC 15354, a genome-scale metabolic model of Kocuria kristinae NBRC 15354: 42 reactions and 31 genes.
The model file names no subsystems; reactions are grouped by the subsystem or pathway that their identifiers have in BiGG, VMH, KEGG or MetaCyc, so a group may be only a fragment of its pathway.

1. 4 aminobutyrate reversible transport in via proton symport
   4-Aminobutanoate [extracellular space] + H+ [extracellular space] ⇌ 4-Aminobutanoate [cytosol] + H+ [cytosol]
   Genes: WP_081101683.1

2. Acetaldehyde reversible transport
   Acetaldehyde [extracellular space] ⇌ Acetaldehyde [cytosol]
   Genes: none (spontaneous)

3. N-acetylneuraminate proton symport
   N-Acetylneuraminate [extracellular space] + H+ [extracellular space] → N-Acetylneuraminate [cytosol] + H+ [cytosol]
   Genes: WP_058743437.1

4. L alanine reversible transport via proton symport
   L-Alanine [extracellular space] + H+ [extracellular space] ⇌ L-Alanine [cytosol] + H+ [cytosol]
   Genes: I6G21_RS02225 or I6G21_RS03795 or WP_061225835.1

5. Alanine-Sodium symporter
   L-Alanine [extracellular space] + Sodium [extracellular space] → L-Alanine [cytosol] + Sodium [cytosol]
   Genes: I6G21_RS02225

6. ARGtiDF
   L-Arginine [extracellular space] ⇌ L-Arginine [cytosol]
   Genes: WP_061225449.1

7. Butyrate transport via proton symport, reversible
   Butyrate (n-C4:0) [extracellular space] + H+ [extracellular space] ⇌ Butyrate (n-C4:0) [cytosol] + H+ [cytosol]

8. Benzoate transport (diffusion)
   Benzoate [extracellular space] ⇌ Benzoate [cytosol]
   Genes: none (spontaneous)

9. Choline transport via proton symport
   Choline [extracellular space] + H+ [extracellular space] ⇌ Choline [cytosol] + H+ [cytosol]
   Genes: betT

10. CO2 transporter via diffusion
   CO2 [extracellular space] ⇌ CO2 [cytosol]
   Genes: none (spontaneous)

11. D lactate transport via proton symport
   H+ [extracellular space] + D-Lactate [extracellular space] ⇌ H+ [cytosol] + D-Lactate [cytosol]
   Genes: I6G21_RS02125

12. Ethanolamine transport via diffusion  extracellular
   Ethanolamine [extracellular space] ⇌ Ethanolamine [cytosol]

13. Glyceraldehyde facilitated diffusion
   D-Glyceraldehyde [extracellular space] ⇌ D-Glyceraldehyde [cytosol]
   Genes: WP_081101467.1

14. Glycolate transport via proton symport, reversible
   Glycolate [extracellular space] + H+ [extracellular space] ⇌ Glycolate [cytosol] + H+ [cytosol]
   Genes: I6G21_RS02125 or WP_061225487.1

15. Glycerol transport via channel
   Glycerol [cytosol] ⇌ Glycerol [extracellular space]
   Genes: WP_081101467.1

16. Glycine reversible transport via proton symport
   Glycine [extracellular space] + H+ [extracellular space] ⇌ Glycine [cytosol] + H+ [cytosol]
   Genes: I6G21_RS02225 or I6G21_RS03795

17. Guanine reversible transport via proton symport
   Guanine [extracellular space] + H+ [extracellular space] → Guanine [cytosol] + H+ [cytosol]
   Genes: I6G21_RS03180

18. H2O transport via diffusion
   H2O [extracellular space] ⇌ H2O [cytosol]
   Genes: none (spontaneous)

19. H2St
   Hydrogen sulfide [extracellular space] ⇌ Hydrogen sulfide [cytosol]
   Genes: none (spontaneous)

20. Hypoxanthine reversible transport via proton symport
   H+ [extracellular space] + Hypoxanthine [extracellular space] → H+ [cytosol] + Hypoxanthine [cytosol]
   Genes: I6G21_RS03180

21. L-idonate transport via proton symport, reversible, EC 3.6.3
   H+ [extracellular space] + L-Idonate [extracellular space] ⇌ H+ [cytosol] + L-Idonate [cytosol]
   Genes: I6G21_RS03525

22. Potassium reversible transport  via proton symport
   H+ [extracellular space] + Potassium [extracellular space] → H+ [cytosol] + Potassium [cytosol]
   Genes: WP_058731626.1 or WP_061225125.1 or (WP_058731626.1 and WP_099049722.1)

23. L lactate reversible transport via proton symport
   H+ [extracellular space] + L-Lactate [extracellular space] ⇌ H+ [cytosol] + L-Lactate [cytosol]
   Genes: I6G21_RS02125 or WP_061225487.1 or WP_081101662.1

24. L lysine reversible transport via proton symport
   H+ [extracellular space] + L-Lysine [extracellular space] → H+ [cytosol] + L-Lysine [cytosol]
   Genes: I6G21_RS00775

25. LYStiDF
   L-Lysine [extracellular space] ⇌ L-Lysine [cytosol]
   Genes: WP_061225449.1

26. Sodium proton antiporter  HNA is 11
   Sodium [cytosol] + H+ [extracellular space] → H+ [cytosol] + Sodium [extracellular space]
   Genes: WP_058730936.1 or WP_058731219.1 or mnhG or WP_081101534.1

27. Ammonia reversible transport
   Ammonium [extracellular space] ⇌ Ammonium [cytosol]
   Genes: I6G21_RS10180 (can also be spontaneous)

28. NMN transport via NMN glycohydrolase, EC 3.2.2.14
   H2O [cytosol] + NMN [extracellular space] → H+ [cytosol] + Nicotinamide [cytosol] + Alpha-D-Ribose 5-phosphate [cytosol]

29. NO transport (diffusion)
   Nitric oxide [extracellular space] ⇌ Nitric oxide [cytosol]

30. O2 transport  diffusion
   O2 [extracellular space] ⇌ O2 [cytosol]
   Genes: none (spontaneous)

31. Ornithine transport via diffusion
   Ornithine [extracellular space] ⇌ Ornithine [cytosol]
   Genes: WP_061225449.1

32. Pantothenate reversible transport via proton symport
   H+ [extracellular space] + (R)-Pantothenate [extracellular space] ⇌ H+ [cytosol] + (R)-Pantothenate [cytosol]
   Genes: WP_061225247.1

33. L proline reversible transport via proton symport
   H+ [extracellular space] + L-Proline [extracellular space] ⇌ H+ [cytosol] + L-Proline [cytosol]
   Genes: WP_061225362.1 or WP_061225726.1 or I6G21_RS04385

34. Na+/Proline-L symporter
   Sodium [extracellular space] + L-Proline [extracellular space] → Sodium [cytosol] + L-Proline [cytosol]
   Genes: WP_061225362.1

35. Pyruvate transport in via proton symport
   H+ [extracellular space] + Pyruvate [extracellular space] ⇌ H+ [cytosol] + Pyruvate [cytosol]
   Genes: WP_081101662.1

36. Spermidine transport out via proton antiport
   Spermidine [cytosol] + H+ [extracellular space] → H+ [cytosol] + Spermidine [extracellular space]
   Genes: WP_081101440.1

37. Thiamine transport in via proton symport
   H+ [extracellular space] + Thiamin [extracellular space] → H+ [cytosol] + Thiamin [cytosol]

38. Urea transport via facilitate diffusion
   Urea [extracellular space] ⇌ Urea [cytosol]
   Genes: WP_081101467.1

39. Alpha ketoglutaratemalate transporter
   2-Oxoglutarate [cytosol] + L-Malate [extracellular space] ⇌ L-Malate [cytosol] + 2-Oxoglutarate [extracellular space]
   Genes: WP_061225651.1

40. 2 oxoglutarate reversible transport via symport
   2-Oxoglutarate [extracellular space] + H+ [extracellular space] ⇌ 2-Oxoglutarate [cytosol] + H+ [cytosol]
   Genes: WP_061225651.1 or WP_081101451.1

41. Citrate transport via succinate antiport
   Succinate [cytosol] + Citrate [extracellular space] → Citrate [cytosol] + Succinate [extracellular space]
   Genes: WP_061225201.1

42. Succinate transport via proton symport
   H+ [extracellular space] + Succinate [extracellular space] ⇌ H+ [cytosol] + Succinate [cytosol]
   Genes: I6G21_RS07635 or WP_061225651.1

Subsystem: Transport, extracellular